Solute transport > primary active transport > ABC superfamily > ABC1 family > subfamily ABCC transporter
Oryza sativa ssp. indica, MapMan bin assignment (PLAZA 5.0)

Identifier: 24.1.3.1.2
Parent bin: Solute transport > primary active transport > ABC superfamily > ABC1 family

Genes assigned to this bin (16):
OsR498G0100920800.01, OsR498G0203440600.01, OsR498G0305215500.01, OsR498G0611737500.01, OsR498G1119440800.01, OsR498G0102529000.01, OsR498G0409182300.01, OsR498G0409295200.01, OsR498G0407734200.01, OsR498G0611660200.01, OsR498G0100246500.01, OsR498G1221885500.01, OsR498G0409181900.01, OsR498G0509927900.01, OsR498G0203442200.01, OsR498G0407734600.01
